# Porphyrin metabolism - Methanoculleus bourgensis MAB1
KEGG pathway mema00860
Organism: Methanoculleus bourgensis MAB1 (Prokaryotes > Archaea > Methanobacteriota > Methanoculleus)
Derived from the reference map by orthology, which does not show that the pathway is active here.
Class: Metabolism > Metabolism of cofactors and vitamins

[Cobalamin biosynthesis, anaerobic, uroporphyrinogen III => sirohydrochlorin => cobyrinate a,c-diamide (module M00924, partly present)]
Step 1: Uroporphyrinogen III => Precorrin 2. 2 S-Adenosyl-L-methionine + Uroporphyrinogen III <=> 2 S-Adenosyl-L-homocysteine + Precorrin 2 (R03194, EC 2.1.1.107). Catalysed by uroporphyrin-III C-methyltransferase: cobA (MMAB1_2470).
Step 2: Precorrin 2 => Sirohydrochlorin. Precorrin 2 + NAD+ <=> Sirohydrochlorin + NADH + H+ (R03947, EC 1.3.1.76). Catalysed by precorrin-2 dehydrogenase: cysG (MMAB1_2465).
Step 3: Sirohydrochlorin => Cobalt-sirohydrochlorin. Reaction R05807. No gene is listed for this step.
Step 4: Cobalt-sirohydrochlorin => Cobalt-factor III. Cobalt-sirohydrochlorin + S-Adenosyl-L-methionine <=> Cobalt-factor III + S-Adenosyl-L-homocysteine (R05808, EC 2.1.1.151). Catalysed by precorrin-2/cobalt-factor-2 C20-methyltransferase: cbiL (MMAB1_2026).
Step 5: Cobalt-factor III => Cobalt-precorrin 4. S-Adenosyl-L-methionine + Cobalt-factor III + Reduced acceptor <=> S-Adenosyl-L-homocysteine + Cobalt-precorrin 4 + Acceptor (R11580, EC 2.1.1.272). Catalysed by precorrin-3B C17-methyltransferase / cobalt-factor III methyltransferase: cbiH (MMAB1_2030).
Step 6: Cobalt-precorrin 4 => Cobalt-precorrin 5A. Cobalt-precorrin 4 + S-Adenosyl-L-methionine <=> Cobalt-precorrin 5A + S-Adenosyl-L-homocysteine (R05810, EC 2.1.1.271). Catalysed by precorrin-4/cobalt-precorrin-4 C11-methyltransferase: cbiF (MMAB1_2027).
Step 7: Cobalt-precorrin 5A => Cobalt-precorrin 5B. Cobalt-precorrin 5A + H2O <=> Cobalt-precorrin 5B + Acetaldehyde (R07772, EC 3.7.1.12). Catalysed by cobalt-precorrin 5A hydrolase: MMAB1_2029.
Step 8: Cobalt-precorrin 5B => Cobalt-precorrin 6. Cobalt-precorrin 5B + S-Adenosyl-L-methionine <=> Cobalt-precorrin 6 + S-Adenosyl-L-homocysteine (R07773, EC 2.1.1.195). Catalysed by cobalt-precorrin-5B (C1)-methyltransferase: cbiD (MMAB1_2032).
Step 9: Cobalt-precorrin 6 => Cobalt-dihydro-precorrin 6. Reaction R05812. No gene is listed for this step.
Step 10: Cobalt-dihydro-precorrin 6 => Cobalt-precorrin 7. Cobalt-dihydro-precorrin 6 + S-Adenosyl-L-methionine <=> Cobalt-precorrin 7 + S-Adenosyl-L-homocysteine + CO2 (R07774, EC 2.1.1.196). Catalysed by cobalt-precorrin-6B (C15)-methyltransferase: cbiT (MMAB1_2025).
Step 11: Cobalt-precorrin 7 => Cobalt-precorrin 8. Cobalt-precorrin 7 + S-Adenosyl-L-methionine <=> Cobalt-precorrin 8 + S-Adenosyl-L-homocysteine (R07775, EC 2.1.1.289). Catalysed by cobalt-precorrin-7 (C5)-methyltransferase: cbiE (MMAB1_2033).
Step 12: Cobalt-precorrin 8 <=> Cobyrinate (R05814, EC 5.4.99.60). Catalysed by precorrin-8X/cobalt-precorrin-8 methylmutase: MMAB1_2031.
Step 13: Cobyrinate => Cob(II)yrinate a,c diamide. Cobyrinate + 2 L-Glutamine + 2 ATP + 2 H2O <=> Cob(II)yrinate a,c diamide + 2 L-Glutamate + 2 ADP + 2 Orthophosphate (R05815, EC 6.3.5.11). Catalysed by cobyrinic acid a,c-diamide synthase: cobB (MMAB1_3244).

[Heme biosynthesis, plants and bacteria, glutamate => heme (module M00121, partly present)]
Step 1: L-Glutamate => L-Glutamyl-tRNA(Glu). tRNA(Glu) + L-Glutamate + ATP <=> L-Glutamyl-tRNA(Glu) + Diphosphate + AMP (R05578, EC 6.1.1.17). Catalysed by glutamyl-tRNA synthetase: gltX (MMAB1_0736).
Step 2: L-Glutamyl-tRNA(Glu) => (S)-4-Amino-5-oxopentanoate. L-Glutamyl-tRNA(Glu) + NADPH + H+ <=> (S)-4-Amino-5-oxopentanoate + tRNA(Glu) + NADP+ (R04109, EC 1.2.1.70). Catalysed by glutamyl-tRNA reductase: hemA (MMAB1_2466).
Step 3: (S)-4-Amino-5-oxopentanoate => 5-Aminolevulinate. 5-Aminolevulinate <=> (S)-4-Amino-5-oxopentanoate (R02272, EC 5.4.3.8). Catalysed by glutamate-1-semialdehyde 2,1-aminomutase: hemL (MMAB1_2468).
Step 4: 5-Aminolevulinate => Porphobilinogen. 2 5-Aminolevulinate <=> Porphobilinogen + 2 H2O (R00036, EC 4.2.1.24). Catalysed by porphobilinogen synthase: hemB (MMAB1_2467).
Step 5: Porphobilinogen => Hydroxymethylbilane. 4 Porphobilinogen + H2O <=> Hydroxymethylbilane + 4 Ammonia (R00084, EC 2.5.1.61). Catalysed by hydroxymethylbilane synthase: hemC (MMAB1_2469).
Step 6: Hydroxymethylbilane => Uroporphyrinogen III. Hydroxymethylbilane <=> Uroporphyrinogen III + H2O (R03165, EC 4.2.1.75). Catalysed by uroporphyrinogen-III synthase: MMAB1_2105.
Step 7: Uroporphyrinogen III => Coproporphyrinogen III. Reaction R03197. No gene is listed for this step.
Step 8: Coproporphyrinogen III => Protoporphyrinogen IX. Reaction R03220 or R06895. No gene is listed for this step.
Step 9: Protoporphyrinogen IX => Protoporphyrin. Protoporphyrinogen IX + 3 Quinone <=> Protoporphyrin + 3 Hydroquinone (R09489, EC 1.3.5.3). Catalysed by menaquinone-dependent protoporphyrinogen oxidase: MMAB1_0733, MMAB1_2592.
Step 10: Protoporphyrin => Heme. Reaction R00310. No gene is listed for this step.

[Cobalamin biosynthesis, aerobic, uroporphyrinogen III => precorrin 2 => cobyrinate a,c-diamide (module M00925, partly present)]
Step 1: Uroporphyrinogen III => Precorrin 2. Reaction R03194 (cobA), as in step 1 of module M00924.
Step 2: Precorrin 2 => Precorrin 3A. S-Adenosyl-L-methionine + Precorrin 2 <=> S-Adenosyl-L-homocysteine + Precorrin 3A + H+ (R03948, EC 2.1.1.130). Catalysed by precorrin-2/cobalt-factor-2 C20-methyltransferase: cbiL.
Step 3: Precorrin 3A => Precorrin 3B. Reaction R05217. No gene is listed for this step.
Step 4: Precorrin 3B => Precorrin 4. S-Adenosyl-L-methionine + Precorrin 3B <=> S-Adenosyl-L-homocysteine + Precorrin 4 (R05180, EC 2.1.1.131). Catalysed by precorrin-3B C17-methyltransferase / cobalt-factor III methyltransferase: cbiH.
Step 5: Precorrin 4 => Precorrin 5. S-Adenosyl-L-methionine + Precorrin 4 <=> S-Adenosyl-L-homocysteine + Precorrin 5 (R05181, EC 2.1.1.133). Catalysed by precorrin-4/cobalt-precorrin-4 C11-methyltransferase: cbiF.
Step 6: Precorrin 5 => Precorrin 6X. Reaction R05219. No gene is listed for this step.
Step 7: Precorrin 6X => Precorrin 6Y. Reaction R05150. No gene is listed for this step.
Step 8: Precorrin 6Y => Precorrin 8X. Reaction R05149. No gene is listed for this step.
Step 9: Precorrin 8X <=> Hydrogenobyrinate (R05177, EC 5.4.99.61). Catalysed by precorrin-8X/cobalt-precorrin-8 methylmutase: MMAB1_2031.
Step 10: Hydrogenobyrinate => Hydrogenobyrinate a,c diamide. Hydrogenobyrinate + 2 L-Glutamine + 2 ATP + 2 H2O <=> Hydrogenobyrinate a,c diamide + 2 Orthophosphate + 2 L-Glutamate + 2 ADP (R05224, EC 6.3.5.9). Catalysed by cobyrinic acid a,c-diamide synthase: cobB.
Step 11: Hydrogenobyrinate a,c diamide => Cob(II)yrinate a,c diamide. Hydrogenobyrinate a,c diamide + Cobalt ion + ATP + H2O <=> Cob(II)yrinate a,c diamide + Orthophosphate + ADP + H+ (R05227, EC 6.6.1.2). Catalysed by cobaltochelatase CobN: MMAB1_3142, MMAB1_3143.

[Cobalamin biosynthesis, cobyrinate a,c-diamide => cobalamin (module M00122, partly present)]
Step 1: Cob(II)yrinate a,c diamide => Adenosyl cobyrinate a,c diamide. 2 ATP + 2 Cob(II)yrinate a,c diamide + [Reduced NADPH---hemoprotein reductase] <=> 2 Triphosphate + 2 Adenosyl cobyrinate a,c diamide + [Oxidized NADPH---hemoprotein reductase] (R12184, EC 2.5.1.17). Catalysed by cob(I)alamin adenosyltransferase: cobO (MMAB1_2580).
Step 2: Adenosyl cobyrinate a,c diamide => Adenosyl cobyrinate hexaamide. Adenosyl cobyrinate a,c diamide + 4 L-Glutamine + 4 ATP + 4 H2O <=> Adenosyl cobyrinate hexaamide + 4 L-Glutamate + 4 Orthophosphate + 4 ADP (R05225, EC 6.3.5.10). Catalysed by adenosylcobyric acid synthase: cobQ (MMAB1_0336).
Step 3: Adenosyl cobyrinate hexaamide => Adenosyl cobinamide. ATP + Adenosyl cobyrinate hexaamide + (R)-1-Aminopropan-2-ol <=> ADP + Orthophosphate + Adenosyl cobinamide (R07302, EC 6.3.1.10). Catalysed by adenosylcobinamide-phosphate synthase: cobD (MMAB1_0009).
Step 4: Adenosyl cobinamide => Adenosyl cobinamide phosphate. Reaction R05221 or R06558. No gene is listed for this step.
Alternative to steps 3-4: Adenosyl cobyrinate hexaamide => Adenosyl cobinamide phosphate. Adenosyl cobyrinate hexaamide + D-1-Aminopropan-2-ol O-phosphate + ATP <=> Adenosyl cobinamide phosphate + ADP + Orthophosphate (R06529, EC 6.3.1.10). Catalysed by adenosylcobinamide-phosphate synthase: cobD.
Step 5: Adenosyl cobinamide phosphate => Adenosine-GDP-cobinamide. Adenosyl cobinamide phosphate + GTP <=> Adenosine-GDP-cobinamide + Diphosphate (R05222, EC 2.7.7.62). Catalysed by adenosylcobinamide-phosphate guanylyltransferase: cobY (MMAB1_2950).
Step 6: New starting compound: Dimethylbenzimidazole => N1-(5-Phospho-alpha-D-ribosyl)-5,6-dimethylbenzimidazole. Reaction R04148. No gene is listed for this step.
Step 7: N1-(5-Phospho-alpha-D-ribosyl)-5,6-dimethylbenzimidazole => alpha-Ribazole. Reaction R04594. No gene is listed for this step.
Step 8: Adenosine-GDP-cobinamide + alpha-Ribazole => Cobamide coenzyme. Cobamide coenzyme + GMP <=> Adenosine-GDP-cobinamide + alpha-Ribazole (R05223, EC 2.7.8.26). Catalysed by adenosylcobinamide-GDP ribazoletransferase: MMAB1_1378.

[Heme biosynthesis, archaea, siroheme => heme (module M00847, partly present)]
Step 1: Siroheme => 12,18-Didecarboxysiroheme. Siroheme <=> 12,18-Didecarboxysiroheme + 2 CO2 (R12000, EC 4.1.1.111). Catalysed by siroheme decarboxylase: MMAB1_3017, MMAB1_3018.
Step 2: 12,18-Didecarboxysiroheme <=> Fe-coproporphyrin III (R12001). Catalysed by Fe-coproporphyrin III synthase: MMAB1_3019.
Step 3: Fe-coproporphyrin III => Heme. Reaction R12002 or R11522. No gene is listed for this step.

[Further reactions]
Cob(I)yrinate a,c diamide => Adenosyl cobyrinate a,c diamide. Cob(I)yrinate a,c diamide + ATP <=> Adenosyl cobyrinate a,c diamide + Triphosphate (R05220, EC 2.5.1.17). Catalysed by cob(I)alamin adenosyltransferase: cobO.
Protoporphyrin => Magnesium protoporphyrin. ATP + Protoporphyrin + Magnesium cation + H2O <=> ADP + Orthophosphate + Magnesium protoporphyrin + 2 H+ (R03877, EC 6.6.1.1). Catalysed by magnesium chelatase subunit D: chlD (MMAB1_3147).
Adenosyl cobinamide => Adenosyl cobyrinate hexaamide. Adenosyl cobyrinate hexaamide + (R)-1-Aminopropan-2-ol <=> Adenosyl cobinamide + H2O (R05226, EC 3.5.1.90). Catalysed by adenosylcobinamide hydrolase: cbiZ (MMAB1_3351).
Cob(I)alamin => Cobamide coenzyme. ATP + Cob(I)alamin <=> Triphosphate + Cobamide coenzyme (R01492, EC 2.5.1.17). Catalysed by cob(I)alamin adenosyltransferase: cobO.
L-Threonine O-3-phosphate => D-1-Aminopropan-2-ol O-phosphate. L-Threonine O-3-phosphate <=> D-1-Aminopropan-2-ol O-phosphate + CO2 (R06530, EC 4.1.1.81). Catalysed by threonine-phosphate decarboxylase: hisC (MMAB1_2949).
Cobinamide => Adenosyl cobinamide. ATP + Cobinamide <=> Triphosphate + Adenosyl cobinamide (R07268, EC 2.5.1.17). Catalysed by cob(I)alamin adenosyltransferase: cobO.
